L-alanine degradation via dehydrogenase pathway in Streptomyces kanasensis

Class: Amino-acid degradation. Proteins placed by automatic annotation (unreviewed entries).

Sub-pathway: NH(3) and pyruvate from L-alanine
Step 1 of 1: alanine dehydrogenase (EC 1.4.1.1). Genes: ATE80_24380 (A0A100Y277)
  L-alanine + NAD(+) + H2O = pyruvate + NH4(+) + NADH + H(+) [RHEA:18405]
